Organism: Exobacillus caeni. Proteins placed by automatic annotation (unreviewed entries).

Sub-pathway: 2-hydroxy-3-oxobutyl phosphate from D-ribulose 5-phosphate
Step 1 of 1: 3,4-dihydroxy-2-butanone-4-phosphate synthase (EC 4.1.99.12); GTP cyclohydrolase II (EC 3.5.4.25). Genes: ribBA (FCL54_19285, A0A5R9EZL0)
  D-ribulose 5-phosphate = (2S)-2-hydroxy-3-oxobutyl phosphate + formate + H(+) [RHEA:18457]
  GTP + 4 H2O = 2,5-diamino-6-hydroxy-4-(5-phosphoribosylamino)-pyrimidine + formate + 2 phosphate + 3 H(+) [RHEA:23704]

Sub-pathway: 5-amino-6-(D-ribitylamino)uracil from GTP
Step 2 of 4: diaminohydroxyphosphoribosylaminopyrimidine deaminase (EC 3.5.4.26); 5-amino-6-(5-phosphoribosylamino)uracil reductase (EC 1.1.1.193). Genes: ribD (FCL54_19295, A0A5R9F2C5)
  2,5-diamino-6-hydroxy-4-(5-phosphoribosylamino)-pyrimidine + H2O + H(+) = 5-amino-6-(5-phospho-D-ribosylamino)uracil + NH4(+) [RHEA:21868]
  5-amino-6-(5-phospho-D-ribitylamino)uracil + NADP(+) = 5-amino-6-(5-phospho-D-ribosylamino)uracil + NADPH + H(+) [RHEA:17845]

Sub-pathway: riboflavin from 2-hydroxy-3-oxobutyl phosphate and 5-amino-6-(D-ribitylamino)uracil
Step 1 of 2: 6,7-dimethyl-8-ribityllumazine synthase (EC 2.5.1.78). Genes: ribH (FCL54_19280, A0A5R9F792)
  (2S)-2-hydroxy-3-oxobutyl phosphate + 5-amino-6-(D-ribitylamino)uracil = 6,7-dimethyl-8-(1-D-ribityl)lumazine + phosphate + 2 H2O + H(+) [RHEA:26152]

Pathway: riboflavin biosynthesis (cofactor biosynthesis) in Exobacillus caeni.
